A pathway in Canis familiaris.

How the pathway is wired (the order is not curated; it follows the arrows of the diagram):
1. Neurodevelopmental disorders is linked to LDLRAD4 (PMID 31602316)
2. LDLRAD4 is linked to LDLRAD4
3. LDLRAD4 is linked to NEDD4 (this step inhibits [TGF-B signaling pathway]; PMID 28888937)
4. LDLRAD4 is linked to hsa-miR-20a-5p (PMID 31819986)
5. NEDD4 is linked to NEDD4
6. NEDD4 is linked to [Ebola virus pathway in host]
7. hsa-miR-20a-5p -| ATG16L1 (PMID 26165754)
8. Rheumatoid arthritis is linked to LDLRAD4 (PMID 39870147)
9. Blood pressure is linked to LDLRAD4 (Association based on rs8096897 being linked to systolic blood pressure; PMID 19430479)
10. LDLRAD4-AS1 RNA -| LDLRAD4 (PMID 32111819)
11. Autophagosome formation is linked to ATG16L1 (PMID 26165754)
12. TGFBR2:TGFBR1 complex -> 2xSMAD2 complex (inhibited by PMEPA1:LDLRAD4 complex; PMID 24627487, 24438557, 29945215)

Members (7): PMEPA1, NEDD4, LDLRAD4, SMAD2, ATG16L1, TGFBR2, TGFBR1

This is the pathway: LDLRAD4 intronic SNP effect on COVID patients
Organism: Canis familiaris. WikiPathways WP4904.
This pathway was inferred from Homo sapiens pathway WP4904.gpml (WP4904_r141676) with a 84.0% conversion rate.
Classified as: disease by infectious agent; disease pathway; Ebola hemorrhagic fever; rheumatoid arthritis; neurodevelopmental disorder pathway

A recent GWAS study was tweeted showing an intronic SNP in LDLRAD4 as relevant. This pathway summarizes what is known of the biological role of this gene and its proteins, in relationship to COVID positive patients.

Linked pathways: Ebola virus pathway in host; TGF-B signaling pathway
Notes on components:
- PMEPA1: Also known as TMEPAI
- LDLRAD4: Also known as C18ORF1
References:
- Song J et al. (2025) Hypomethylation of the low-density lipoprotein receptor class A domain containing 4 gene in rheumatoid arthritis. Clin Immunol. PMID 39870147
- Huttlin EL et al. (2015) The BioPlex Network: A Systematic Exploration of the Human Interactome. Cell. PMID 26186194
- Zarrei M et al. (2019) A large data resource of genomic copy number variation across neurodevelopmental disorders. NPJ Genom Med. PMID 31602316
- Nakano N et al. (2014) C18 ORF1, a novel negative regulator of transforming growth factor-β signaling. J Biol Chem. PMID 24627487
- Liu Z et al. (2017) Low density lipoprotein receptor class A domain containing 4 (LDLRAD4) promotes tumorigenesis of hepatic cancer cells. Exp Cell Res. PMID 28888937
- Yrondi A et al. (2020) Association Between Side Effects and Blood microRNA Expression Levels and Their Targeted Pathways in Patients With Major Depressive Disorder Treated by a Selective Serotonin Reuptake Inhibitor, Escitalopram: A CAN-BIND-1 Report. Int J Neuropsychopharmacol. PMID 31819986
- Wang IK et al. (2015) MiR-20a-5p mediates hypoxia-induced autophagy by targeting ATG16L1 in ischemic kidney injury. Life Sci. PMID 26165754
- Vo Nguyen TT et al. (2014) TMEPAI/PMEPA1 enhances tumorigenic activities in lung cancer cells. Cancer Sci. PMID 24438557
- Mo S et al. (2020) Antisense lncRNA LDLRAD4-AS1 promotes metastasis by decreasing the expression of LDLRAD4 and predicts a poor prognosis in colorectal cancer. Cell Death Dis. PMID 32111819
- Levy D et al. (2009) Genome-wide association study of blood pressure and hypertension. Nat Genet. PMID 19430479
- Itoh S et al. (2018) TMEPAI family: involvement in regulation of multiple signalling pathways. J Biochem. PMID 29945215